D-erythroascorbate biosynthesis in Sporormia fimetaria CBS 119925

Class: Cofactor biosynthesis. Proteins placed by automatic annotation (unreviewed entries).

Sub-pathway: dehydro-D-arabinono-1,4-lactone from D-arabinose
Step 2 of 2: D-arabinono-1,4-lactone oxidase (EC 1.1.3.37). Genes: M011DRAFT_517904 (A0A6A6VHL9)
  D-arabinono-1,4-lactone + O2 = dehydro-D-arabinono-1,4-lactone + H2O2 + H(+) [RHEA:23756]
